Protein biosynthesis > translation initiation > Pre-Initiation Complex (PIC) module > eIF3 mRNA-to-PIC binding complex > component eIF3d
Punica granatum, MapMan bin assignment (PLAZA 5.0)

Identifier: 17.4.1.3.4
Parent bin: Protein biosynthesis > translation initiation > Pre-Initiation Complex (PIC) module > eIF3 mRNA-to-PIC binding complex

Genes assigned to this bin (1):
- PGR042G2561
